fatty acid beta-oxidation VI (peroxisome) in Chrysoparadoxa australica
Subsystem of phaeogem Chrysoparadoxa australica, a genome-scale metabolic model of Chrysoparadoxa australica. It holds 5 reactions and 71 genes.

reaction | equation | compartment | EC | gene rule | PMID
2,3,4-saturated fatty acyl-CoA synthetase | a 2,3,4-saturated fatty acid + CoA + ATP → a 2,3,4-saturated fatty acyl CoA + diphosphate + AMP | cytosol | - | (C_australica_Contig_1609_2_3) or (C_australica_Contig_815_2_2) or (C_australica_Contig_16486_1_1) or (C_australica_Contig_1348_1_5) or (C_australica_Contig_3710_1_1) or (C_australica_Contig_7345_1_1) or (C_australica_Contig_999_9_2) or (C_australica_Contig_8781_1_1) | -
acyl-CoA oxidase (octadecanoyl-CoA), peroxisomal | a 2,3,4-saturated fatty acyl CoA + dioxygen → a (2E)-2-enoyl-CoA + hydrogen peroxide | cytosol | - | (C_australica_Contig_390_4_5) or (C_australica_Contig_416_5_1) or (C_australica_Contig_329_13_2) or (C_australica_Contig_11836_1_1) or (C_australica_Contig_4815_1_1) or (C_australica_Contig_694_7_6) or (C_australica_Contig_517_10_1) | -
(3S)-3-hydroxyacyl-CoA hydro-lyase | a (2E)-2-enoyl-CoA + H2O → a 2,3,4-saturated (3S)-3-hydroxyacyl-CoA | cytosol | - | (C_australica_Contig_215_13_1) or (C_australica_Contig_820_8_1) or (C_australica_Contig_1124_4_2) or (C_australica_Contig_2053_3_1 and C_australica_Contig_1035_2_1 and C_australica_Contig_9792_2_1 and C_australica_Contig_17513_1_1 and C_australica_Contig_8761_1_1) or (C_australica_Contig_18802_1_1) or (C_australica_Contig_4695_2_1) or (C_australica_Contig_18106_1_1 and C_australica_Contig_11446_1_1) or (C_australica_Contig_1035_2_1) or (C_australica_Contig_2808_2_1) or (C_australica_Contig_3267_1_1) or (C_australica_Contig_2686_1_1) or (C_australica_Contig_10034_1_1) or (C_australica_Contig_21912_1_1 and C_australica_Contig_7237_1_1 and C_australica_Contig_6416_1_1 and C_australica_Contig_7687_1_1 and C_australica_Contig_3970_2_1 and C_australica_Contig_2491_1_1) or (C_australica_Contig_2053_3_1 and C_australica_Contig_1035_2_1 and C_australica_Contig_9792_2_1 and C_australica_Contig_17513_1_1 and C_australica_Contig_8761_1_1 and C_australica_Contig_383_8_1) or (C_australica_Contig_52_13_1) or (C_australica_Contig_681_8_2) or (C_australica_Contig_476_7_2) or (C_australica_Contig_8761_1_1 and C_australica_Contig_1035_2_1 and C_australica_Contig_17513_1_1) or (C_australica_Contig_9792_2_1) or (C_australica_Contig_15295_1_1) or (C_australica_Contig_9057_1_1) or (C_australica_Contig_1690_4_1 and C_australica_Contig_7850_1_1) or (C_australica_Contig_9792_1_1) or (C_australica_Contig_11566_1_1) or (C_australica_Contig_1494_1_1) or (C_australica_Contig_13274_1_1) or (C_australica_Contig_6605_1_1) | -
(S)-3-hydroxyacyl-CoA:NAD+ oxidoreductase | a 2,3,4-saturated (3S)-3-hydroxyacyl-CoA + NAD+ → H+ + a 2,3,4-saturated 3-oxoacyl-CoA + NADH | cytosol | - | (C_australica_Contig_2455_1_3) or (C_australica_Contig_463_2_4) or (C_australica_Contig_1120_3_6) or (C_australica_Contig_681_8_2) or (C_australica_Contig_2053_3_1 and C_australica_Contig_1035_2_1 and C_australica_Contig_9792_2_1 and C_australica_Contig_17513_1_1 and C_australica_Contig_8761_1_1) or (C_australica_Contig_215_13_1) or (C_australica_Contig_74_11_2) or (C_australica_Contig_3267_1_1 and C_australica_Contig_18802_1_1) or (C_australica_Contig_2053_3_1 and C_australica_Contig_1035_2_1 and C_australica_Contig_9792_2_1 and C_australica_Contig_17513_1_1 and C_australica_Contig_8761_1_1 and C_australica_Contig_383_8_1) or (C_australica_Contig_3267_1_1 and C_australica_Contig_2455_1_3 and C_australica_Contig_18802_1_1) or (C_australica_Contig_1716_3_3) or (C_australica_Contig_18802_1_1) or (C_australica_Contig_13497_1_1) or (C_australica_Contig_1035_2_1) or (C_australica_Contig_2808_2_1) or (C_australica_Contig_3267_1_1) or (C_australica_Contig_15505_2_1 and C_australica_Contig_395_11_1) or (C_australica_Contig_10034_1_1) or (C_australica_Contig_8761_1_1 and C_australica_Contig_1035_2_1 and C_australica_Contig_17513_1_1) or (C_australica_Contig_9792_2_1) or (C_australica_Contig_9057_1_1) or (C_australica_Contig_3677_2_1) or (C_australica_Contig_1038_3_1) or (C_australica_Contig_9792_1_1) | -
2-methylacetoacetyl-CoA thiolase [misleading] | a 2,3,4-saturated 3-oxoacyl-CoA + CoA → a 2,3,4-saturated fatty acyl CoA + acetyl-CoA | cytosol | - | (C_australica_Contig_88_1_8) or (C_australica_Contig_390_4_5) or (C_australica_Contig_2053_3_1 and C_australica_Contig_1035_2_1 and C_australica_Contig_9792_2_1 and C_australica_Contig_17513_1_1 and C_australica_Contig_8761_1_1) or (C_australica_Contig_215_13_1) or (C_australica_Contig_2053_3_1 and C_australica_Contig_1035_2_1 and C_australica_Contig_9792_2_1 and C_australica_Contig_17513_1_1 and C_australica_Contig_8761_1_1 and C_australica_Contig_383_8_1) or (C_australica_Contig_9792_2_1) or (C_australica_Contig_395_11_1) or (C_australica_Contig_4320_1_1) or (C_australica_Contig_88_1_8 and C_australica_Contig_9499_1_1) or (C_australica_Contig_15505_2_1 and C_australica_Contig_395_11_1) or (C_australica_Contig_9057_1_1) or (C_australica_Contig_6524_1_1) or (C_australica_Contig_6706_1_1 and C_australica_Contig_3099_2_1) or (C_australica_Contig_390_1_2) or (C_australica_Contig_2296_2_1) or (C_australica_Contig_9792_1_1) or (C_australica_Contig_2802_2_1) or (C_australica_Contig_1035_1_1) or (C_australica_Contig_2177_2_1) | -

Genes: C_australica_Contig_1609_2_3, C_australica_Contig_815_2_2, C_australica_Contig_16486_1_1, C_australica_Contig_1348_1_5, C_australica_Contig_3710_1_1, C_australica_Contig_7345_1_1, C_australica_Contig_999_9_2, C_australica_Contig_8781_1_1, C_australica_Contig_215_13_1, C_australica_Contig_820_8_1, C_australica_Contig_1124_4_2, C_australica_Contig_2053_3_1, C_australica_Contig_1035_2_1, C_australica_Contig_9792_2_1, C_australica_Contig_17513_1_1, C_australica_Contig_8761_1_1, C_australica_Contig_18802_1_1, C_australica_Contig_4695_2_1, C_australica_Contig_18106_1_1, C_australica_Contig_11446_1_1, C_australica_Contig_2808_2_1, C_australica_Contig_3267_1_1, C_australica_Contig_2686_1_1, C_australica_Contig_10034_1_1, C_australica_Contig_21912_1_1, C_australica_Contig_7237_1_1, C_australica_Contig_6416_1_1, C_australica_Contig_7687_1_1, C_australica_Contig_3970_2_1, C_australica_Contig_2491_1_1, C_australica_Contig_383_8_1, C_australica_Contig_52_13_1, C_australica_Contig_681_8_2, C_australica_Contig_476_7_2, C_australica_Contig_15295_1_1, C_australica_Contig_9057_1_1, C_australica_Contig_1690_4_1, C_australica_Contig_7850_1_1, C_australica_Contig_9792_1_1, C_australica_Contig_11566_1_1, C_australica_Contig_1494_1_1, C_australica_Contig_13274_1_1, C_australica_Contig_6605_1_1, C_australica_Contig_88_1_8, C_australica_Contig_390_4_5, C_australica_Contig_395_11_1, C_australica_Contig_4320_1_1, C_australica_Contig_9499_1_1, C_australica_Contig_15505_2_1, C_australica_Contig_6524_1_1, C_australica_Contig_6706_1_1, C_australica_Contig_3099_2_1, C_australica_Contig_390_1_2, C_australica_Contig_2296_2_1, C_australica_Contig_2802_2_1, C_australica_Contig_1035_1_1, C_australica_Contig_2177_2_1, C_australica_Contig_2455_1_3, C_australica_Contig_463_2_4, C_australica_Contig_1120_3_6, C_australica_Contig_74_11_2, C_australica_Contig_1716_3_3, C_australica_Contig_13497_1_1, C_australica_Contig_3677_2_1, C_australica_Contig_1038_3_1, C_australica_Contig_416_5_1, C_australica_Contig_329_13_2, C_australica_Contig_11836_1_1, C_australica_Contig_4815_1_1, C_australica_Contig_694_7_6, C_australica_Contig_517_10_1